# Cell cycle organisation > mitosis and meiosis > meiotic recombination > meiotic crossover > class II interference-insensitive crossover pathway > MUS81-independent pathway > meiotic crossover formation factor (FANCD2)

Organism: Eucalyptus grandis
Source: MapMan bin assignment (PLAZA 5.0)

Genes assigned to this bin (1):
- LOC104433521 (Fanconi anemia group D2 protein homolog)

Identifier: 13.3.5.5.2.2.2
Parent bin: Cell cycle organisation > mitosis and meiosis > meiotic recombination > meiotic crossover > class II interference-insensitive crossover pathway > MUS81-independent pathway
